Endocrine and other factor-regulated calcium reabsorption - Dipodomys spectabilis (banner-tailed kangaroo rat)
KEGG pathway dsp04961
Organism: Dipodomys spectabilis (banner-tailed kangaroo rat) (Eukaryotes > Animals > Mammals > Rodents)
Projected from a reference pathway through KEGG orthologs, so not all of it need apply to this organism.
Class: Organismal Systems > Excretory system

Calcium (Ca2+) is essential for numerous physiological functions including intracellular signalling processes, neuronal excitability, muscle contraction and bone formation. Therefore, its homeostasis is finely maintained through the coordination of intestinal absorption, renal reabsorption, and bone resorption. In kidney, the late part of the distal convoluted tubule (DCT) and the connecting tubule (CNT) are the site of active Ca2+ transport and precisely regulate Ca2+ reabsorption. Following Ca2+ entry through TRPV5, Ca2+ bound to calbindin-D28K diffuses to the basolateral side, where it is extruded into the blood compartment through NCX1 and to a lesser extent PMCA1b. In the urinary compartment, both klotho and tissue kallikrein (TK) increase the apical abundance of TRPV5. In the blood compartment, PTH, 1,25(OH)2D3 and estrogen increase the transcription and protein expression of the luminal Ca2+ channels, calbindins, and the extrusion systems.

Interactions and regulation (reference wiring, genes placed by orthology)
- Key: -> activation, -| inhibition, => induced expression, =| repressed expression, --- binding, -+- dissociation, ..> indirect effect, -/- lost interaction, ... state change.
- Pth -> Pth1r
- Pth1r -> 122124612 [GNAS]/122124614 [GNAS]
- 122124612 [GNAS]/122124614 [GNAS] -> Adcy6/Adcy9
- Adcy6/Adcy9 -> 3',5'-Cyclic AMP
- 3',5'-Cyclic AMP -> Prkacb/Prkaca
- Prkacb/Prkaca -> 122105876 [TRPV5] (phosphorylation)
- Calcitriol --- Vdr
- Vdr => 122105876 [TRPV5]; Calb1; Slc8a1/Slc8a3/Slc8a2
- Estradiol-17beta --- Esr1
- Esr1 => 122105876 [TRPV5]; Calb1; Atp2b3 group (Atp2b3, Atp2b2, Atp2b4, Atp2b1); Slc8a1/Slc8a3/Slc8a2
- Rab11a --- 122105876 [TRPV5]
- 122105876 [TRPV5] --- Rab11a
- Kl -> Atp1a3 group (Atp1a3, Atp1a4, Atp1a1, Atp1b3, Atp1b4, Atp1b2, Atp1b1, Fxyd2, 122109693 [ATP1A], 122098267 [ATP1B])
- Atp1a3 group -> Slc8a1/Slc8a3/Slc8a2 (indirect effect)
- Klk1 group (Klk1, 122125573 [KLK1_2], 122125638 [KLK1_2], 122125650 [KLK1_2]) -> Bdkrb2
- Bdkrb2 -> Gnaq
- Gnaq -> Plcb3 group (Plcb3, Plcb2, Plcb1, Plcb4)
- Plcb3 group -> Diacylglycerol
- Diacylglycerol -> Prkca/Prkcb/Prkcg
- Prkca/Prkcb/Prkcg -> 122105876 [TRPV5] (phosphorylation)
- Kl -> 122105876 [TRPV5]
- Calcium cation --- Calb1
- Calcium cation -+- Calb1

Genes
- 122125573: kallikrein-2-like [K01325; EC 3.4.21.35]
- Klk1 (122125633): kallikrein-1 [K01325; EC 3.4.21.35]
- 122125638: kallikrein-1-like isoform X1 [K01325; EC 3.4.21.35]
- 122125650: kallikrein-2-like [K01325; EC 3.4.21.35]
- Dnm3 (122103686): dynamin-3 isoform X1 [K01528; EC 3.6.5.5]
- Dnm1 (122109044): dynamin-1 isoform X1 [K01528; EC 3.6.5.5]
- Fxyd2 (122110287): sodium/potassium-transporting ATPase subunit gamma isoform X1 [K01538]
- Atp1a3 (122097361): sodium/potassium-transporting ATPase subunit alpha-3 [K01539; EC 7.2.2.13]
- Atp1a4 (122109204): sodium/potassium-transporting ATPase subunit alpha-4 [K01539; EC 7.2.2.13]
- 122109693: sodium/potassium-transporting ATPase subunit alpha-2 isoform X1 [K01539; EC 7.2.2.13]
- Atp1a1 (122118322): sodium/potassium-transporting ATPase subunit alpha-1 isoform X1 [K01539; EC 7.2.2.13]
- Atp1b3 (122095270): sodium/potassium-transporting ATPase subunit beta-3 [K01540]
- Atp1b4 (122095401): protein ATP1B4 isoform X1 [K01540]
- 122098267: sodium/potassium-transporting ATPase subunit beta-3-like [K01540]
- Atp1b2 (122100434): sodium/potassium-transporting ATPase subunit beta-2 [K01540]
- Atp1b1 (122103692): sodium/potassium-transporting ATPase subunit beta-1 [K01540]
- Prkca (122128350): protein kinase C alpha type [K02677; EC 2.7.11.13]
- Bdkrb2 (122118756): B2 bradykinin receptor [K03916]
- Prkacb (122104508): cAMP-dependent protein kinase catalytic subunit beta isoform X1 [K04345; EC 2.7.11.11]
- Prkaca (122119798): cAMP-dependent protein kinase catalytic subunit alpha isoform X1 [K04345; EC 2.7.11.11]
- Pth1r (122126933): parathyroid hormone receptor 1 [K04585]
- 122124612: guanine nucleotide-binding protein G(s) subunit alpha isoform X1 [K04632]
- 122124614: neuroendocrine secretory protein 55-like [K04632]
- Gnaq (122095118): guanine nucleotide-binding protein G(q) subunit alpha [K04634]
- Clta (122123836): clathrin light chain A [K04644]
- Cltb (122096507): clathrin light chain B isoform X1 [K04645]
- Cltc (122118131): LOW QUALITY PROTEIN: clathrin heavy chain 1 [K04646]
- 122105876: transient receptor potential cation channel subfamily V member 5 [K04974]
- Pth (122117855): parathyroid hormone [K05261]
- Slc8a1 (122104501): sodium/calcium exchanger 1 isoform X1 [K05849]
- Slc8a3 (122118701): sodium/calcium exchanger 3 [K05849]
- Slc8a2 (122125851): sodium/calcium exchanger 2 isoform X1 [K05849]
- Atp2b3 (122097023): plasma membrane calcium-transporting ATPase 3 isoform X1 [K05850; EC 7.2.2.10]
- Atp2b2 (122107988): plasma membrane calcium-transporting ATPase 2 [K05850; EC 7.2.2.10]
- Atp2b4 (122109176): plasma membrane calcium-transporting ATPase 4 isoform X1 [K05850; EC 7.2.2.10]
- Atp2b1 (122119260): plasma membrane calcium-transporting ATPase 1 [K05850; EC 7.2.2.10]
- Plcb3 (122105124): 1-phosphatidylinositol 4,5-bisphosphate phosphodiesterase beta-3 [K05858; EC 3.1.4.11]
- Plcb2 (122114401): 1-phosphatidylinositol 4,5-bisphosphate phosphodiesterase beta-2 isoform X1 [K05858; EC 3.1.4.11]
- Plcb1 (122120299): 1-phosphatidylinositol 4,5-bisphosphate phosphodiesterase beta-1 isoform X1 [K05858; EC 3.1.4.11]
- Plcb4 (122120360): 1-phosphatidylinositol 4,5-bisphosphate phosphodiesterase beta-4 [K05858; EC 3.1.4.11]
- Rab11a (122114459): ras-related protein Rab-11A [K07904]
- Adcy6 (122106258): adenylate cyclase type 6 isoform X1 [K08046; EC 4.6.1.1]
- Adcy9 (122123783): adenylate cyclase type 9 isoform X1 [K08049; EC 4.6.1.1]
- Vdr (122106360): vitamin D3 receptor [K08539]
- Esr1 (122100252): estrogen receptor isoform X1 [K08550]
- Ap2a2 (122099950): AP-2 complex subunit alpha-2 isoform X1 [K11824]
- Ap2a1 (122125716): AP-2 complex subunit alpha-1 [K11824]
- Ap2b1 (122119749): AP-2 complex subunit beta isoform X1 [K11825]
- Ap2m1 (122099411): AP-2 complex subunit mu isoform X1 [K11826]
- Ap2s1 (122125756): AP-2 complex subunit sigma [K11827]
- Kl (122112539): klotho [K14756; EC 3.2.1.31]
- Calb1 (122102321): calbindin [K14757]
- Prkcb (122116145): protein kinase C beta type isoform X1 [K19662; EC 2.7.11.13]
- Prkcg (122110671): protein kinase C gamma type isoform X1 [K19663; EC 2.7.11.13]
- Dnm2 (122119818): dynamin-2 isoform X1 [K23484; EC 3.6.5.5]
